# Nicotinate and nicotinamide metabolism - Robiginitalea biformata
KEGG pathway rbi00760
Organism: Robiginitalea biformata (Prokaryotes > Bacteria > Bacteroidota > Robiginitalea)
Derived from the reference map by orthology, which does not show that the pathway is active here.
Class: Metabolism > Metabolism of cofactors and vitamins

NAD biosynthesis, aspartate => quinolinate => NAD (module M00115, partly present)
(1) L-Aspartate => Iminoaspartate. Reaction R00481 or R07410 or R07407. No gene is listed for this step.
(2) Iminoaspartate => Quinolinate. Reaction R04292. No gene is listed for this step.
(3) Quinolinate => Nicotinate D-ribonucleotide. Nicotinate D-ribonucleotide + Diphosphate + CO2 <=> Quinolinate + 5-Phospho-alpha-D-ribose 1-diphosphate (R03348, EC 2.4.2.19). Catalysed by nicotinate-nucleotide pyrophosphorylase (carboxylating): RB2501_00086.
(4) Nicotinate D-ribonucleotide <=> Deamino-NAD+. ATP + Nicotinate D-ribonucleotide <=> Diphosphate + Deamino-NAD+ (R03005, EC 2.7.7.18). Catalysed by nicotinate-nucleotide adenylyltransferase: RB2501_05675.
(5) Deamino-NAD+ => NAD+. ATP + Deamino-NAD+ + Ammonia <=> AMP + Diphosphate + NAD+ (R00189, EC 6.3.1.5). Catalysed by NAD+ synthase: RB2501_02950.

Further reactions
  Succinate semialdehyde => Succinate. Succinate semialdehyde + NAD+ + H2O <=> Succinate + NADH + H+ (R00713, EC 1.2.1.16). Catalysed by succinate-semialdehyde dehydrogenase / glutarate-semialdehyde dehydrogenase: RB2501_15059.
  Succinate semialdehyde => Succinate. Succinate semialdehyde + NADP+ + H2O <=> Succinate + NADPH + H+ (R00714, EC 1.2.1.16, 1.2.1.79). Catalysed by succinate-semialdehyde dehydrogenase / glutarate-semialdehyde dehydrogenase: RB2501_15059.
  Nicotinate D-ribonucleotide => Nicotinate D-ribonucleoside. Nicotinate D-ribonucleotide + H2O <=> Nicotinate D-ribonucleoside + Orthophosphate (R03346, EC 3.1.3.5). Catalysed by 5'-nucleotidase: RB2501_16049; 5'/3'-nucleotidase: RB2501_08895.
  Nicotinate D-ribonucleoside <=> Nicotinate. Nicotinate D-ribonucleoside + Orthophosphate <=> Nicotinate + alpha-D-Ribose 1-phosphate + H+ (R02295, EC 2.4.2.1). Catalysed by purine-nucleoside phosphorylase: RB2501_08760.
  Nicotinamide D-ribonucleotide <=> NAD+. ATP + Nicotinamide D-ribonucleotide <=> Diphosphate + NAD+ (R00137, EC 2.7.7.18). Catalysed by nicotinate-nucleotide adenylyltransferase: RB2501_05675.
  NAD+ => NADP+. ATP + NAD+ <=> ADP + NADP+ (R00104, EC 2.7.1.23). Catalysed by NAD+ kinase: RB2501_03280.
  NAD+ => Nicotinamide. NAD+ + Histone N6-acetyl-L-lysine + H2O <=> Nicotinamide + Histone-L-lysine + O-Acetyl-ADP-ribose + H+ (R10633, EC 2.3.1.286). Catalysed by NAD-dependent protein deacetylase/lipoamidase: RB2501_00156.
  NAD+ => Nicotinamide. NAD+ + Protein N6-acetyl-L-lysine + H2O <=> Nicotinamide + Protein lysine + O-Acetyl-ADP-ribose + H+ (R10634, EC 2.3.1.286). Catalysed by NAD-dependent protein deacetylase/lipoamidase: RB2501_00156.
  Nicotinamide D-ribonucleotide => Nicotinamide-beta-riboside. Nicotinamide D-ribonucleotide + H2O <=> Nicotinamide-beta-riboside + Orthophosphate (R02323, EC 3.1.3.5). Catalysed by 5'-nucleotidase: RB2501_16049; 5'/3'-nucleotidase: RB2501_08895.
  Nicotinamide-beta-riboside <=> Nicotinamide. Nicotinamide-beta-riboside + Orthophosphate <=> Nicotinamide + alpha-D-Ribose 1-phosphate (R02294, EC 2.4.2.1). Catalysed by purine-nucleoside phosphorylase: RB2501_08760.
